Hexose metabolism in Alkalitalea saponilacus

Class: Carbohydrate metabolism. Proteins placed by automatic annotation (unreviewed entries).

Member: aldose 1-epimerase (EC 5.1.3.3). Genes: SAMN03080601_00146 (A0A1T5A8T9), SAMN03080601_00216 (A0A1T5ADK8)
  alpha-D-glucose = beta-D-glucose [RHEA:10264]
